FoF1-type ATP synthase in Halalkalibacterium halodurans C-125

Genome GCF_000011145.1 (Bacilli); 8 of 12 orthologous groups present.

- AtpA, FoF1-type ATP synthase, alpha subunit (COG0056; EC 7.1.2.2): AYT26_RS18850 (WP_010899881.1, 502 aa)
  ATP + H2O + 4 H(+)(in) = ADP + phosphate + 5 H(+)(out)
- AtpD, FoF1-type ATP synthase, beta subunit (COG0055; EC 7.1.2.2): AYT26_RS18840 (WP_010899879.1, 470 aa)
  ATP + H2O + 4 H(+)(in) = ADP + phosphate + 5 H(+)(out)
- AtpG, FoF1-type ATP synthase, gamma subunit (COG0224; EC 7.1.2.2): AYT26_RS18845 (WP_010899880.1, 285 aa)
  ATP + H2O + 4 H(+)(in) = ADP + phosphate + 5 H(+)(out)
- AtpH, FoF1-type ATP synthase, delta subunit (COG0712; EC 7.1.2.2): AYT26_RS18855 (WP_010899882.1, 183 aa)
  ATP + H2O + 4 H(+)(in) = ADP + phosphate + 5 H(+)(out)
- AtpC, FoF1-type ATP synthase, epsilon subunit (COG0355; EC 7.1.2.2): AYT26_RS18835 (WP_010899878.1, 133 aa)
  ATP + H2O + 4 H(+)(in) = ADP + phosphate + 5 H(+)(out)
- AtpB, FoF1-type ATP synthase, membrane subunit a (COG0356; EC 7.1.2.2): AYT26_RS18870 (WP_010899885.1, 237 aa)
  ATP + H2O + 4 H(+)(in) = ADP + phosphate + 5 H(+)(out)
- AtpF, FoF1-type ATP synthase, membrane subunit b or b' (COG0711; EC 7.1.2.2): AYT26_RS18860 (WP_010899883.1, 162 aa)
  ATP + H2O + 4 H(+)(in) = ADP + phosphate + 5 H(+)(out)
- AtpE, FoF1-type ATP synthase, membrane subunit c/Archaeal/vacuolar-type H+-ATPase, subunit K (COG0636; EC 7.1.2.2): AYT26_RS18865 (WP_010899884.1, 70 aa)
  ATP + H2O + 4 H(+)(in) = ADP + phosphate + 5 H(+)(out)
Not found in this genome: AtpI (COG3312), AtpZ (COG5336), Atp1 (COG5756), AtpR (COG5757)
